Carbohydrate-active enzymes of one genome, by CAZy family (locus or protein name [GenBank protein]).
Glycoside Hydrolases (GH) in 33 proteins; GlycosylTransferases (GT) in 45 proteins; Polysaccharide Lyases (PL) in 2 proteins; Carbohydrate Esterases (CE) in 3 proteins; Carbohydrate-Binding Modules (CBM) in 6 proteins

GH1
  L1P07_14280 [UJT82031.1]
  L1P07_08375 (AscB) [UJT84177.1]
GH2
  L1P07_14515 (UidA) [UJT82075.1]
  L1P07_09310 [UJT81119.1]
GH3
  L1P07_00100 [UJT82576.1]
  L1P07_13775 [UJT81940.1]
  L1P07_11315 (BglX) [UJT81502.1]
  L1P07_09080 (NagZ) [UJT81075.1]
GH4
  L1P07_09205 [UJT81098.1]
  L1P07_14465 [UJT82066.1]
GH8
  L1P07_16260 (BcsZ) [UJT82398.1]
GH13
  L1P07_08095 [UJT84173.1]
GH20
  L1P07_12510 [UJT84207.1]
GH23
  L1P07_03825 (MltF) [UJT83249.1]
  L1P07_12750 [UJT81761.1]
  L1P07_01315 (MltC) [UJT82789.1]
  L1P07_02695 (SltY) [UJT84120.1]
  L1P07_04380 [UJT83346.1]
  L1P07_07710 [UJT83944.1]
GH23+CBM50+CBM50
  L1P07_13560 (MltD) [UJT81909.1]
GH33
  L1P07_06105 [UJT83656.1]
GH73
  L1P07_06050 (FlgJ) [UJT83646.1]
GH77
  L1P07_15895 (MalQ) [UJT82328.1]
GH102
  L1P07_03545 (MltA) [UJT83195.1]
GH103
  L1P07_11985 (MltB) [UJT81629.1]
GH105
  L1P07_12090 [UJT81650.1]
GH108
  L1P07_07970 [UJT83994.1]
GH154
  L1P07_12075 [UJT81647.1]
GH186
  L1P07_05645 [UJT84147.1]
GHnc
  L1P07_10050 (MltG) [UJT81260.1]
GT2
  L1P07_09325 [UJT81122.1]
  L1P07_09290 [UJT81115.1]
  L1P07_00335 [UJT82620.1]
  L1P07_04130 [UJT83298.1]
  L1P07_16270 (BcsA) [UJT82400.1]
  L1P07_09380 [UJT81133.1]
  L1P07_05650 (MdoH) [UJT83577.1]
  L1P07_06335 (ArnC) [UJT83695.1]
  L1P07_05830 [UJT83610.1]
  L1P07_05840 [UJT83612.1]
GT4
  L1P07_00365 [UJT82626.1]
  L1P07_09385 [UJT81134.1]
  L1P07_00375 [UJT82628.1]
  L1P07_00370 [UJT82627.1]
  L1P07_00345 [UJT82622.1]
  L1P07_00350 [UJT82623.1]
  L1P07_09390 [UJT81135.1]
  L1P07_05850 [UJT83614.1]
  L1P07_05845 [UJT83613.1]
  L1P07_05855 [UJT83615.1]
GT5
  L1P07_15920 (GlgA) [UJT82333.1]
GT9
  L1P07_00385 (RfaC) [UJT82630.1]
  L1P07_00355 (RfaQ) [UJT82624.1]
  L1P07_00390 (RfaF) [UJT82631.1]
GT19
  L1P07_03715 (LpxB) [UJT83228.1]
GT25
  L1P07_10840 [UJT81414.1]
GT26
  L1P07_00545 (RffM) [UJT82660.1]
GT28
  L1P07_03170 (MurG) [UJT83128.1]
GT30
  L1P07_00340 (WaaA) [UJT82621.1]
GT35
  L1P07_15890 (MalP) [UJT82327.1]
  L1P07_12860 (GlgP) [UJT81783.1]
  L1P07_15925 (GlgP) [UJT84234.1]
GT51
  L1P07_03440 (MrcB) [UJT83178.1]
  L1P07_02640 (MtgA) [UJT83033.1]
  L1P07_15715 (MrcA) [UJT82295.1]
GT52
  L1P07_05880 [UJT83620.1]
GT56
  L1P07_00535 [UJT82658.1]
GT73
  L1P07_11305 [UJT81500.1]
GT82
  L1P07_05910 [UJT83625.1]
GT83
  L1P07_06350 (ArnT) [UJT83698.1]
GT119
  L1P07_03165 (FtsW) [UJT84124.1]
  L1P07_12700 (MrdB) [UJT81751.1]
GT120
  L1P07_00540 (WzyE) [UJT82659.1]
GT121
  L1P07_00380 [UJT82629.1]
GT134
  L1P07_05835 [UJT83611.1]
PL8
  L1P07_14035 [UJT81988.1]
  L1P07_14030 [UJT81987.1]
CE9
  L1P07_12540 (NagA) [UJT81726.1]
  L1P07_12095 (NagA) [UJT81651.1]
CE11
  L1P07_03200 (LpxC) [UJT83134.1]
CBM34+GH13
  L1P07_04680 (MalZ) [UJT83403.1]
CBM48+GH13
  L1P07_15905 (GlgB) [UJT82330.1]
  L1P07_15910 (GlgX) [UJT82331.1]
CBM50
  L1P07_13830 (NlpD) [UJT84217.1]
CBM50+CBM50
  L1P07_01730 (AmiB) [UJT84113.1]

This is Edwardsiella piscicida KE5.